Organism: Chitinophaga terrae (ex Kim and Jung 2007). Proteins placed by automatic annotation (unreviewed entries).

Sub-pathway: L-glutamate from L-proline
Step 2 of 2: L-glutamate gamma-semialdehyde dehydrogenase (EC 1.2.1.88). Genes: SAMN05660909_01854 (A0A1H4B358)
  L-glutamate 5-semialdehyde + NAD(+) + H2O = L-glutamate + NADH + 2 H(+) [RHEA:30235]

Pathway: L-proline degradation into L-glutamate (amino-acid degradation) in Chitinophaga terrae (ex Kim and Jung 2007).
